L-threonine degradation via propanoate pathway in Hydrogenophaga aromaticivorans

Class: Amino-acid degradation. Proteins placed by automatic annotation (unreviewed entries).

Sub-pathway: propanoate from L-threonine
Step 1 of 4: threonine ammonia-lyase (EC 4.3.1.19); L-serine ammonia-lyase (EC 4.3.1.17). Genes: F3K02_15385 (A0A7Y8GZ33)
  L-threonine = 2-oxobutanoate + NH4(+) [RHEA:22108]
  L-serine = pyruvate + NH4(+) [RHEA:19169]
